# Cysteine and methionine metabolism - Methanobrevibacter intestini G0370_i3
KEGG pathway mine00270
Organism: Methanobrevibacter intestini G0370_i3
Genes are placed on KEGG's reference pathway by orthology. The organism may not use every step.
Only part of this genome's gene assignments is listed here.
Class: Metabolism > Amino acid metabolism

[Reactions]
- S-Methyl-5-thio-D-ribose 1-phosphate <=> S-Methyl-5-thio-D-ribulose 1-phosphate (R04420, EC 5.3.1.23). Catalysed by methylthioribose-1-phosphate isomerase: mtnA (ACMC9J_02265).
